676739534 targets
Sisymbrium irio, PlantRegMap

Method: promoter scan with the factor's binding motif, no further support

Genes with the motif in their promoter (176):
676695452, 676695946, 676695966, 676696034, 676696226, 676696708, 676696746, 676697840, 676699660, 676700072, 676700438, 676700570, 676700608, 676701348, 676701720, 676701832, 676702222, 676702638, 676702740, 676702930, 676703246, 676703534, 676704200, 676704602, 676704712,
676704750, 676705542, 676705740, 676706632, 676706964, 676707560, 676707642, 676707652, 676708222, 676709142, 676710312, 676711866, 676712110, 676712338, 676712420, 676713788, 676713890, 676713922, 676713966, 676715122, 676715124, 676717022, 676717894, 676718368, 676719316,
676720220, 676720238, 676720976, 676721316, 676721494, 676721550, 676722128, 676722426, 676723096, 676723754, 676725122, 676726500, 676726502, 676726752, 676726754, 676727860, 676728164, 676729118, 676729292, 676730228, 676730902, 676730956, 676731098, 676732440, 676732954,
676733938, 676734942, 676735268, 676735824, 676738328, 676738558, 676738560, 676738656, 676739830, 676740564, 676741282, 676741692, 676741922, 676742480, 676742942, 676745008, 676745140, 676745448, 676745862, 676747306, 676747312, 676747832, 676748522, 676748526, 676748558,
676750370, 676751650, 676752136, 676752886, 676752924, 676753118, 676753564, 676754152, 676754360, 676754362, 676754524, 676754806, 676755060, 676755896, 676757292, 676757330, 676757334, 676757350, 676757912, 676757976, 676759808, 676761844, 676761846, 676762796, 676764882,
676766794, 676766796, 676767016, 676767684, 676768288, 676768618, 676768982, 676769074, 676769342, 676770904, 676771074, 676771106, 676771344, 676771740, 676773244, 676774522, 676774860, 676775476, 676777194, 676777456, 676777458, 676777752, 676777812, 676779140, 676779156,
676780500, 676781162, 676781622, 676781794, 676783198, 676783912, 676784118, 676784120, 676784784, 676785206, 676785702, 676786892, 676788348, 676788380, 676790024, 676790634, 676791532, 676791580, 676791634, 676792266, 676792862, 676794116, 676794402, 676794554, 676794572,
676794938
